suberin monomers biosynthesis

Organism: Musa balbisiana
Source: MbalbisianaCyc enzyme list, placed on PMN pathways by enzyme name (computationally predicted pathway/genome database)

Identifier: PWY-1121
Pathway class: Metabolic Clusters; Plant Cell Structures
Linked pathways: docosanoyl-CoA -> very long chain fatty acid biosynthesis II; palmitoyl-CoA -> palmitate biosynthesis II (bacteria and plants); oleoyl-CoA -> oleate biosynthesis I (plants); L-phenylalanine -> L-phenylalanine biosynthesis II
Evidence in the reference record: experimental
References: PMID 19525321

Summary (from the reference record of this pathway):
Suberin is a polymeric plant cell wall constituent mainly found in the epidermal tissues of underground plant parts. Suberin consists of two domains, a polyaromatic and a polyaliphatic domain. The polyaromatics are predominately located within the primary cell wall, and the polyaliphatics are located between the primary cell wall and the plasmalemma. The two domains are supposed to be cross-linked. The exact qualitative and quantitative composition of suberin monomers varies in different species. The major monomers found in the potato tuber polyaliphatics are ω-hydroxyacids (mainly 18-hydroxyoleate) and α,ω-diacids (mainly octadecenedioate). The monomers of the polyaromatics are hydroxycinnamic acids and derivatives. N-feruloyltyramine is a major aromatic monomer found in suberized potato tubers. In addition to the aromatics and aliphatics components, glycerol has been reported a major suberin component in potato. The role of glycerol is proposed to interlink aliphatic monomers, and possibly also to link polyaliphatics to polyaromatics, during suberin polymer assembly. The polymerization step of aromatic monomers has been shown to involve a peroxidase reaction. Note that the biosynthesis of suberin aliphatic monomers shares the same upstream reactions with cutin biosynthesis, and the biosynthesis of aromatics shares the same upstream reactions with lignin biosynthesis. Although both suberin and cutin contain aliphatic monomers, suberin differs from cutin by the chain length of aliphatic monomers, which can range from C16 to C32. The pathway depicted here represents the biosynthesis of the major suberin monomers, namely 18-hydroxyoleate, octadecenedioate, and N-feruloyltyramine, characterized in potato, as well as very long chain aliphatic monomers found in many plants.

Reactions in order:
1. L-phenylalanine => trans-cinnamate + ammonium (EC 4.3.1.25, 4.3.1.24; PHENYLALANINE-AMMONIA-LYASE-RXN)
   enzyme: phenylalanine ammonia-lyase, encoded by ITC1587_BCHR5_G13722, ITC1587_BCHR9_G26414, ITC1587_BCHR11_G33498, ITC1587_BCHR11_G34071, ITC1587_BCHR1_G00829, ITC1587_BCHR8_G23659, ITC1587_BCHR5_G12001, ITC1587_BCHR2_G02874
2. H+ + trans-cinnamate + dioxygen + NADPH => H2O + NADP+ + 4-coumarate (EC 1.14.13.11; TRANS-CINNAMATE-4-MONOOXYGENASE-RXN)
   enzyme: cinnamate 4-hydroxylase, encoded by ITC1587_BCHR9_G26240, ITC1587_BCHR10_G30063, ITC1587_BCHR6_G15551, ITC1587_BCHR3_G05647, ITC1587_BCHR7_G20619, ITC1587_BCHRUN_RANDOM_G39509, ITC1587_BCHRUN_RANDOM_G39510, ITC1587_BCHR6_G18128, ITC1587_BCHR9_G25481
3. H+ + 4-coumarate + NADPH + dioxygen => trans-caffeate + H2O + NADP+ (EC 1.14.14.96; RXN-1103)
   enzyme: 4-coumarte,NADPH:oxygen oxidoreductase (3-hydroxylating), encoded by ITC1587_BCHR11_G33034
4. trans-caffeate + coenzyme A + ATP => (E)-caffeoyl-CoA + AMP + diphosphate (EC 6.2.1.12; RXN-1126)
   no enzyme is linked to this step in the database
5. S-adenosyl-L-methionine + (E)-caffeoyl-CoA => H+ + feruloyl-CoA + S-adenosyl-L-homocysteine (EC 2.1.1.104; CAFFEOYL-COA-O-METHYLTRANSFERASE-RXN)
   enzyme: caffeoyl-CoA O-methyltransferase, encoded by ITC1587_BCHR2_G03499, ITC1587_BCHR2_G03508, ITC1587_BCHR2_G03542, ITC1587_BCHR2_G04671, ITC1587_BCHR9_G27641, ITC1587_BCHR9_G27643, ITC1587_BCHR9_G27829, ITC1587_BCHR3_G05715, ITC1587_BCHR6_G16022, ITC1587_BCHRUN_RANDOM_G36113, ITC1587_BCHRUN_RANDOM_G36115, ITC1587_BCHRUN_RANDOM_G39196, ITC1587_BCHRUN_RANDOM_G39313, ITC1587_BCHR6_G18491, ITC1587_BCHR8_G22943, ITC1587_BCHR8_G24103
6. S-adenosyl-L-methionine + trans-caffeate => H+ + ferulate + S-adenosyl-L-homocysteine (EC 2.1.1.68; RXN-1104)
   enzyme: caffeate O-methyltransferase, encoded by ITC1587_BCHR2_G03499, ITC1587_BCHR2_G03503, ITC1587_BCHR2_G03507, ITC1587_BCHR2_G03508, ITC1587_BCHR2_G03510, ITC1587_BCHR2_G03511, ITC1587_BCHR2_G03512, ITC1587_BCHR2_G03513, ITC1587_BCHR2_G03538, ITC1587_BCHR2_G03542, ITC1587_BCHR9_G26802, ITC1587_BCHR9_G27641, ITC1587_BCHR9_G27643, ITC1587_BCHR9_G27645, ITC1587_BCHR9_G28088, ITC1587_BCHR3_G07963, ITC1587_BCHRUN_RANDOM_G36627, ITC1587_BCHRUN_RANDOM_G37372, ITC1587_BCHRUN_RANDOM_G38464, ITC1587_BCHRUN_RANDOM_G38465, ITC1587_BCHRUN_RANDOM_G38766, ITC1587_BCHRUN_RANDOM_G39196, ITC1587_BCHRUN_RANDOM_G39313, ITC1587_BCHRUN_RANDOM_G39900, ITC1587_BCHR4_G10904, ITC1587_BCHR4_G10905
   follows step 3
7. ferulate + ATP + coenzyme A => feruloyl-CoA + AMP + diphosphate (EC 6.2.1.34; 6.2.1.34-RXN)
   no enzyme is linked to this step in the database
8. feruloyl-CoA + tyramine => H+ + N-feruloyltyramine + coenzyme A (EC 2.3.1.110; TYRAMINE-N-FERULOYLTRANSFERASE-RXN)
   no enzyme is linked to this step in the database
   follows step 5
9. oleoyl-CoA + H2O => H+ + oleate + coenzyme A (EC 3.1.2.2; RXN-9666)
   no enzyme is linked to this step in the database
10. oleate + dioxygen + a reduced [NADPH-hemoprotein reductase] => 18-hydroxyoleate + an oxidized [NADPH-hemoprotein reductase] + H2O (EC 1.14.14.80; RXN-16400)
   enzyme: oleate 18-hydroxylase, encoded by ITC1587_BCHR8_G23088
11. 18-hydroxyoleate + NADP+ => 18-oxo-oleate + NADPH + H+ (EC 1.1.1; RXN-16416)
   enzyme: 18-hydroxyoleate dehydrogenase, encoded by ITC1587_BCHR2_G03861, ITC1587_BCHR3_G08352, ITC1587_BCHR8_G21473, ITC1587_BCHR4_G11133, ITC1587_BCHR5_G11943, ITC1587_BCHR5_G11944
12. 18-oxo-oleate + NADP+ + H2O => α,ω-9Z-octadecenedioate + NADPH + 2 H+ (EC 1.2.1; RXN-16417)
   no enzyme is linked to this step in the database
13. α,ω-9Z-octadecenedioate + coenzyme A + ATP => ω-carboxy-(9Z)-octadec-9-enoyl-CoA + diphosphate + AMP (EC 6.2.1.3; RXN-16418)
   no enzyme is linked to this step in the database
14. palmitoyl-CoA + H2O => H+ + palmitate + coenzyme A (EC 3.1.2.2; PALMITOYL-COA-HYDROLASE-RXN)
   enzyme: palmitoyl-CoA thioesterase, encoded by ITC1587_BCHR10_G29259, ITC1587_BCHR10_G29260, ITC1587_BCHRUN_RANDOM_G35329, ITC1587_BCHRUN_RANDOM_G35338, ITC1587_BCHR8_G22463
15. palmitate + dioxygen + a reduced [NADPH-hemoprotein reductase] => 16-hydroxypalmitate + an oxidized [NADPH-hemoprotein reductase] + H2O (EC 1.14.14.80; RXN-16398)
   no enzyme is linked to this step in the database
16. 16-hydroxypalmitate + coenzyme A + ATP => 16-hydroxypalmitoyl-CoA + diphosphate + AMP (EC 6.2.1.3; RXN-16389)
   no enzyme is linked to this step in the database
17. docosanoyl-CoA + NADPH + dioxygen + H+ => 22-hydroxy-docosanoyl-CoA + NADP+ + H2O (EC 1.14.13; RXN-12155)
   no enzyme is linked to this step in the database
18. 22-hydroxy-docosanoyl-CoA + NADP+ => 22-oxo-docosanoyl-CoA + NADPH + H+ (EC 1.1.1; RXN-12156)
   no enzyme is linked to this step in the database
19. 22-oxo-docosanoyl-CoA + NADP+ + H2O => 22-carboxy-docosanoyl-CoA + NADPH + 2 H+ (EC 1.2.1; RXN-12157)
   no enzyme is linked to this step in the database

Genes (65): ITC1587_BCHR5_G13722, ITC1587_BCHR9_G26414, ITC1587_BCHR11_G33498, ITC1587_BCHR11_G34071, ITC1587_BCHR1_G00829, ITC1587_BCHR8_G23659, ITC1587_BCHR5_G12001, ITC1587_BCHR2_G02874, ITC1587_BCHR9_G26240, ITC1587_BCHR10_G30063, ITC1587_BCHR6_G15551, ITC1587_BCHR3_G05647, ITC1587_BCHR7_G20619, ITC1587_BCHRUN_RANDOM_G39509, ITC1587_BCHRUN_RANDOM_G39510, ITC1587_BCHR6_G18128, ITC1587_BCHR9_G25481, ITC1587_BCHR11_G33034, ITC1587_BCHR2_G03499, ITC1587_BCHR2_G03508, ITC1587_BCHR2_G03542, ITC1587_BCHR2_G04671, ITC1587_BCHR9_G27641, ITC1587_BCHR9_G27643, ITC1587_BCHR9_G27829, ITC1587_BCHR3_G05715, ITC1587_BCHR6_G16022, ITC1587_BCHRUN_RANDOM_G36113, ITC1587_BCHRUN_RANDOM_G36115, ITC1587_BCHRUN_RANDOM_G39196, ITC1587_BCHRUN_RANDOM_G39313, ITC1587_BCHR6_G18491, ITC1587_BCHR8_G22943, ITC1587_BCHR8_G24103, ITC1587_BCHR2_G03503, ITC1587_BCHR2_G03507, ITC1587_BCHR2_G03510, ITC1587_BCHR2_G03511, ITC1587_BCHR2_G03512, ITC1587_BCHR2_G03513, ITC1587_BCHR2_G03538, ITC1587_BCHR9_G26802, ITC1587_BCHR9_G27645, ITC1587_BCHR9_G28088, ITC1587_BCHR3_G07963, ITC1587_BCHRUN_RANDOM_G36627, ITC1587_BCHRUN_RANDOM_G37372, ITC1587_BCHRUN_RANDOM_G38464, ITC1587_BCHRUN_RANDOM_G38465, ITC1587_BCHRUN_RANDOM_G38766, ITC1587_BCHRUN_RANDOM_G39900, ITC1587_BCHR4_G10904, ITC1587_BCHR4_G10905, ITC1587_BCHR8_G23088, ITC1587_BCHR2_G03861, ITC1587_BCHR3_G08352, ITC1587_BCHR8_G21473, ITC1587_BCHR4_G11133, ITC1587_BCHR5_G11943, ITC1587_BCHR5_G11944, ITC1587_BCHR10_G29259, ITC1587_BCHR10_G29260, ITC1587_BCHRUN_RANDOM_G35329, ITC1587_BCHRUN_RANDOM_G35338, ITC1587_BCHR8_G22463
